Organism: Lawsonibacter hominis. Proteins placed by automatic annotation (unreviewed entries).

Sub-pathway: AMP from IMP
Step 1 of 2: adenylosuccinate synthase (EC 6.3.4.4). Genes: purA (H8S57_15705, A0A8J6MBI1)
  IMP + L-aspartate + GTP = N(6)-(1,2-dicarboxyethyl)-AMP + GDP + phosphate + 2 H(+) [RHEA:15753]
Step 2 of 2: adenylosuccinate lyase (EC 4.3.2.2). Genes: H8S57_02330 (A0A8J6JC92)
  N(6)-(1,2-dicarboxyethyl)-AMP = fumarate + AMP [RHEA:16853]
  (2S)-2-[5-amino-1-(5-phospho-beta-D-ribosyl)imidazole-4-carboxamido]succinate = 5-amino-1-(5-phospho-beta-D-ribosyl)imidazole-4-carboxamide + fumarate [RHEA:23920]

Pathway: AMP biosynthesis via de novo pathway (purine metabolism) in Lawsonibacter hominis.
